Organism: Chloropsis hardwickii. Proteins placed by automatic annotation (unreviewed entries).

Sub-pathway: (R)-mevalonate from acetyl-CoA
Step 2 of 3: hydroxymethylglutaryl-CoA synthase (EC 2.3.3.10). Genes: Hmgcs1 (CHLHAR_R07845, A0A850UV55), Hmgcs2 (CHLHAR_R04765, A0A850UWN0)
  acetoacetyl-CoA + acetyl-CoA + H2O = (3S)-3-hydroxy-3-methylglutaryl-CoA + CoA + H(+) [RHEA:10188]

Pathway: (R)-mevalonate biosynthesis (metabolic intermediate biosynthesis) in Chloropsis hardwickii.
